Brast08G214600 targets
Brachypodium stacei, PlantRegMap

Method: promoter motif matches that lie in conserved elements or pass the FunTFBS conservation filter

Targets with a functional binding site (FunTFBS) (39):
Brast01G091400, Brast01G141100, Brast01G146200, Brast01G159100, Brast01G196300, Brast01G264100, Brast01G275300, Brast02G064800, Brast02G074400, Brast02G141000, Brast02G160400, Brast02G187500, Brast02G347100, Brast02G356200, Brast03G064700, Brast03G108600, Brast03G108700, Brast03G197100, Brast03G240700, Brast04G083200, Brast04G117100, Brast04G163000, Brast04G195000, Brast04G279800, Brast05G016300,
Brast05G016400, Brast05G031000, Brast05G056600, Brast05G291700, Brast06G096000, Brast06G157300, Brast07G069900, Brast07G203300, Brast07G223200, Brast08G024900, Brast08G030500, Brast08G133600, Brast08G138800, Brast09G045500

Targets with a motif in a conserved element (159):
Brast01G035800, Brast01G074500, Brast01G092300, Brast01G094400, Brast01G097300, Brast01G100000, Brast01G103800, Brast01G112100, Brast01G113200, Brast01G113300, Brast01G118200, Brast01G142200, Brast01G152500, Brast01G157800, Brast01G180300, Brast01G200400, Brast01G202900, Brast01G206100, Brast01G240900, Brast01G265900, Brast01G291900, Brast01G301700, Brast01G316400, Brast01G333900, Brast01G374100,
Brast02G022200, Brast02G038300, Brast02G050500, Brast02G050600, Brast02G052200, Brast02G066000, Brast02G077100, Brast02G079500, Brast02G118300, Brast02G127900, Brast02G136700, Brast02G141300, Brast02G145300, Brast02G155300, Brast02G172900, Brast02G186900, Brast02G187800, Brast02G202800, Brast02G210100, Brast02G250700, Brast02G297300, Brast02G299800, Brast02G304000, Brast02G333200, Brast03G009700,
Brast03G009800, Brast03G018000, Brast03G052900, Brast03G066800, Brast03G074200, Brast03G094200, Brast03G114200, Brast03G176900, Brast03G181500, Brast03G208900, Brast03G226400, Brast03G228400, Brast03G243500, Brast03G244300, Brast03G245100, Brast03G246500, Brast03G265000, Brast04G037400, Brast04G049200, Brast04G049300, Brast04G049500, Brast04G068200, Brast04G074500, Brast04G088500, Brast04G098600,
Brast04G108400, Brast04G119200, Brast04G132100, Brast04G145900, Brast04G181500, Brast04G204000, Brast04G207900, Brast04G212800, Brast04G213800, Brast04G228900, Brast04G243900, Brast04G249600, Brast04G286800, Brast04G298700, Brast04G315400, Brast04G318500, Brast05G040300, Brast05G086300, Brast05G110300, Brast05G113400, Brast05G137700, Brast05G168300, Brast05G172300, Brast05G196900, Brast05G250500,
Brast05G253800, Brast05G266600, Brast05G279600, Brast05G290500, Brast06G020700, Brast06G032600, Brast06G033400, Brast06G096100, Brast06G113700, Brast06G114000, Brast06G133600, Brast06G196400, Brast06G214100, Brast07G026200, Brast07G042200, Brast07G042300, Brast07G066800, Brast07G081600, Brast07G114300, Brast07G124200, Brast07G160200, Brast07G190300, Brast07G198300, Brast07G200900, Brast07G217500,
Brast08G003600, Brast08G012400, Brast08G018500, Brast08G042100, Brast08G071800, Brast08G074200, Brast08G076900, Brast08G078800, Brast08G089200, Brast08G097300, Brast08G102000, Brast08G115700, Brast08G159600, Brast08G173600, Brast08G214600, Brast09G020800, Brast09G082000, Brast09G094600, Brast09G099800, Brast09G106400, Brast09G132900, Brast09G133500, Brast09G158100, Brast09G159600, Brast09G175700,
Brast09G176600, Brast09G247800, Brast10G015000, Brast10G020500, Brast10G075900, Brast10G108200, Brast10G150000, Brast10G192900, Brast10G193000
